Gluconeogenesis in Flavobacterium psychrolimnae

Class: Carbohydrate biosynthesis. Proteins placed by automatic annotation (unreviewed entries).

Member: pyruvate, water dikinase (EC 2.7.9.2). Genes: DR980_00445 (A0A366B482)
  pyruvate + ATP + H2O = phosphoenolpyruvate + AMP + phosphate + 2 H(+) [RHEA:11364]
Member: glucose-6-phosphate isomerase (EC 5.3.1.9). Genes: pgi (DR980_05280, A0A366B294)
  alpha-D-glucose 6-phosphate = beta-D-fructose 6-phosphate [RHEA:11816]
Member: triose-phosphate isomerase (EC 5.3.1.1). Genes: tpiA (DR980_07220, A0A366B224)
  D-glyceraldehyde 3-phosphate = dihydroxyacetone phosphate [RHEA:18585]
Member: phosphoenolpyruvate carboxykinase (ATP) (EC 4.1.1.49). Genes: pckA (DR980_12370, A0A366AXX1)
  oxaloacetate + ATP = phosphoenolpyruvate + ADP + CO2 [RHEA:18617]
